One subsystem of EMBL GEMs Aliiroseovarius crassostreae CV919 312, a genome-scale metabolic model of Aliiroseovarius crassostreae CV919 312: 7 reactions and 5 genes.
The model file names no subsystems; reactions are grouped by the subsystem or pathway that their identifiers have in BiGG, VMH, KEGG or MetaCyc, so a group may be only a fragment of its pathway.

1. 4 Hydroxyphenylpyruvateoxygen oxidoreductase, EC 1.13.11.27
   3-(4-Hydroxyphenyl)pyruvate + O2 -> CO2 + Homogentisate  (cytosol)

2. Homogentisateoxygen 1 2 oxidoreductase  decyclizing, EC 1.13.11.5
   O2 + Homogentisate -> H+ + 4 Maleylacetoacetate  (cytosol)
   Genes: WP_055187309.1

3. Maleylacetoacetate isomerase, EC 5.2.1.2
   4 Maleylacetoacetate -> 4 Fumarylacetoacetate  (cytosol)
   Genes: WP_055187308.1

4. Fumarylacetoacetase, EC 3.7.1.2
   H2O + 4 Fumarylacetoacetate -> Acetoacetate + Fumarate + H+  (cytosol)
   Genes: WP_055187307.1

5. 5 carboxymethyl 2 hydroxymuconate delta isomerase, EC 5.3.3.10
   5-Carboxymethyl-2-hydroxymuconate -> 5-Carboxy-2-oxohept-3-enedioate  (cytosol)

6. 2-hydroxyhepta-2,4-diene-1,7-dioate isomerase
   2-Hydroxyhepta-2-4-dienedioate <-> 2-Oxohept-3-ene-1,7-dioate  (cytosol)
   Genes: WP_055188796.1 or WP_055192806.1

7. 2-oxo-hept-3-ene-1,7-dioate hydratase, EC 4.2.1.-
   H2O + 2-Oxohept-3-ene-1,7-dioate -> 2,4-Dihydroxyhept-2-enedioate  (cytosol)

Subsystem: Tyrosine metabolism